L-kynurenine degradation in Pycnonotus jocosus

Class: Amino-acid degradation. Proteins placed by automatic annotation (unreviewed entries).

Sub-pathway: kynurenate from L-kynurenine
Step 1 of 2: kynurenine--oxoglutarate transaminase (EC 2.6.1.7); cysteine-S-conjugate beta-lyase (EC 4.4.1.13); kynurenine--glyoxylate transaminase (EC 2.6.1.63). Genes: Kyat3 (PYCJOC_R09760, A0A7L2PBM9)
  L-kynurenine + 2-oxoglutarate = kynurenate + L-glutamate + H2O [RHEA:65560]
  an S-substituted L-cysteine + H2O = a thiol + pyruvate + NH4(+) [RHEA:18121]
  L-kynurenine + glyoxylate = kynurenate + glycine + H2O [RHEA:65896]
  3-hydroxy-L-kynurenine + glyoxylate = xanthurenate + glycine + H2O [RHEA:65900]
